Organism: Mus musculus
Source: Rat Genome Database Pathway Ontology annotations
Evidence codes: ISO sequence orthology

Genes annotated directly (3):
- Cyp3a11 (cytochrome P450, family 3, subfamily a, polypeptide 11): ISO from SMPDB
- Cyp2e1 (cytochrome P450, family 2, subfamily e, polypeptide 1): ISO from SMPDB
- Aldh3a1 (aldehyde dehydrogenase family 3, subfamily A1): ISO from SMPDB

Pathway: felbamate pharmacokinetics pathway
The pathway of processing - absorption, distribution, metabolism or elimination - of felbamate. Genetic variations can result in changes in the availability of the drug.
Identifier: PW:0002390
Parent terms: is a felbamate drug pathway
